Pathway: arginine and proline metabolic pathway
Species: Mus musculus
Database: Rat Genome Database Pathway Ontology annotations
Description: Those metabolic reactions involved in the synthesis, utilization and/or degradation of arginine - an essential amino acid - and proline - an amino acid that can play important roles in protein secondary structure.
Identifier: PW:0000050
Parent terms: is a amino acid metabolic pathway (KEGG)
Evidence codes: IEA electronic annotation; ISO sequence orthology

Genes annotated directly (3):
- Eprs1 (glutamyl-prolyl-tRNA synthetase 1): ISO from SMPDB
- Rars2 (arginyl-tRNA synthetase 2, mitochondrial): ISO from SMPDB
- Slc25a15 (solute carrier family 25 (mitochondrial carrier ornithine transporter), member 15): ISO from SMPDB

Genes annotated directly: IEA from KEGG (38):
Srm, Agmat, Aldh1b1, Gls, Aldh2, Lcmt2, Sat2, Acy1, Aldh9a1, Ckmt1, Ckmt2, P4ha2, Prodh2, Nos3, Pycr1, Sat1, Ckm, Aldh7a1, Maoa, Carns1, Got2, Odc1, Gls2, Glul, Azin2,
Amd1, Sms, Aoc1, Maob, Arg2, Aldh3a2, Lap3, Nos2, Aldh18a1, Aldh1a1, P4ha1, Pycr3, Nags

Genes annotated directly: IEA from KEGG; ISO from SMPDB (17):
Prodh Ass1 Arg1 Otc Oat Got1 Ckb Asl Glud1 Pycr2 Aldh4a1 Gamt Dao Gatm P4ha3 Nos1 Cps1
